Malonyl-CoA biosynthesis in Tachysurus fulvidraco

Class: Lipid metabolism. Proteins placed by automatic annotation (unreviewed entries).

Other members. Genes: ACCalpha (A0A346FH60)
